EMBL GEMs Bartonella washoensis Sb944nv: Valine, leucine, and isoleucine metabolism
Organism: Bartonella washoensis Sb944nv
11 reactions and 4 genes.
The model file names no subsystems; reactions are grouped by the subsystem or pathway that their identifiers have in BiGG, VMH, KEGG or MetaCyc, so a group may be only a fragment of its pathway.

- H+ + 2 Pyruvate => (S)-2-Acetolactate + CO2 in the cytosol. Acetolactate synthase (EC 2.2.1.6), no gene assigned.
- (R)-2,3-Dihydroxy-3-methylbutanoate + Nicotinamide adenine dinucleotide phosphate <=> (S)-2-Acetolactate + H+ + Nicotinamide adenine dinucleotide phosphate - reduced in the cytosol. Ketol-acid reductoisomerase (2,3-dihydroxy-3-methylbutanoate) (EC 1.1.1.86), encoded by WP_006923886.1.
- (R)-2,3-Dihydroxy-3-methylbutanoate => 3-Methyl-2-oxobutanoate + H2O in the cytosol. Dihydroxy-acid dehydratase (2,3-dihydroxy-3-methylbutanoate) (EC 4.2.1.9), encoded by WP_006923772.1.
- 2-Oxoglutarate + L-Valine <=> 3-Methyl-2-oxobutanoate + L-Glutamate in the cytosol. Valine transaminase (EC 2.6.1.6), encoded by WP_006924661.1.
- 2-Oxoglutarate + L-Isoleucine <=> (S)-3-Methyl-2-oxopentanoate + L-Glutamate in the cytosol. Isoleucine transaminase (EC 2.6.1.42), encoded by WP_006924661.1.
- 2-Oxoglutarate + L-Leucine <=> 4-Methyl-2-oxopentanoate + L-Glutamate in the cytosol. Leucine transaminase (EC 2.6.1.67), encoded by WP_006924661.1.
- H2O + L-Leucine + Nicotinamide adenine dinucleotide <=> 4-Methyl-2-oxopentanoate + H+ + Nicotinamide adenine dinucleotide - reduced + Ammonium in the cytosol. L leucine dehydrogenase (EC 1.4.1.9), no gene assigned.
- L-Threonine => 2-Oxobutanoate + Ammonium in the cytosol. L-threonine deaminase (EC 4.3.1.19), encoded by WP_006923875.1.
- 2-Oxobutanoate + H+ + Pyruvate => (S)-2-Aceto-2-hydroxybutanoate + CO2 in the cytosol. 2-aceto-2-hydroxybutanoate synthase (EC 2.2.1.6), no gene assigned.
- (S)-2-Aceto-2-hydroxybutanoate + H+ + Nicotinamide adenine dinucleotide phosphate - reduced <=> (R)-2,3-Dihydroxy-3-methylpentanoate + Nicotinamide adenine dinucleotide phosphate in the cytosol. Ketol-acid reductoisomerase (2-Acetolactate) (EC 1.1.1.86), encoded by WP_006923886.1.
- (R)-2,3-Dihydroxy-3-methylpentanoate => (S)-3-Methyl-2-oxopentanoate + H2O in the cytosol. Dihydroxy-acid dehydratase (2,3-dihydroxy-3-methylpentanoate) (EC 4.2.1.9), encoded by WP_006923772.1.